ABC transporters - Xanthomonas citri subsp. citri 306
KEGG pathway xct02010
Organism: Xanthomonas citri subsp. citri 306 (Prokaryotes > Bacteria > other Gammaproteobacteria > Xanthomonas)
Derived from the reference map by orthology, which does not show that the pathway is active here.
Class: Environmental Information Processing > Membrane transport

The ATP-binding cassette (ABC) transporters form one of the largest known protein families, and are widespread in bacteria, archaea, and eukaryotes. They couple ATP hydrolysis to active transport of a wide variety of substrates such as ions, sugars, lipids, sterols, peptides, proteins, and drugs. The structure of a prokaryotic ABC transporter usually consists of three components; typically two integral membrane proteins each having six transmembrane segments, two peripheral proteins that bind and hydrolyze ATP, and a periplasmic (or lipoprotein) substrate-binding protein. Many of the genes for the three components form operons as in fact observed in many bacterial and archaeal genomes. On the other hand, in a typical eukaryotic ABC transporter, the membrane spanning protein and the ATP-binding protein are fused, forming a multi-domain protein with the membrane-spanning domain (MSD) and the nucleotide-binding domain (NBD).

Interactions and regulation (reference wiring, genes placed by orthology):
* Sulfate/Thiosulfate is linked to the complex of J151_01146 [cysA] + J151_01145 [cysW] + J151_01144 [cysU] (relation type not given).
* Orthophosphate is linked to the complex of J151_01725 [pstB] + J151_01726 [pstA] + J151_01727 [pstC] + J151_01728 [pstS]/J151_01729 [pstS] (relation type not given).
* Lipopolysaccharide is linked to the complex of J151_03786 [wzt] + J151_03787 [wzm] (relation type not given).
* Alkanesulfonate is linked to the complex of J151_00955 [ssuB]/J151_00974 [ssuB]/J151_03380 [ssuB] + J151_00954 [ssuC]/J151_00975 [ssuC]/J151_03381 [ssuC] + J151_00956 [ssuA]/J151_00976 [ssuA]/J151_03382 [ssuA] (relation type not given).
* Sodium cation is linked to the complex of J151_04230 [natA] + J151_04229 [natB] (relation type not given).
* Fe3+ is linked to J151_03668 [afuA] (relation type not given).
* Molybdate is linked to the complex of J151_03544 [modC] + J151_03543 [modB] + J151_03542 [modA]/J151_03661 [modA] (relation type not given).
* Lipoprotein is linked to the complex of J151_02242 [lolD] + J151_02241 [lolC_E_F] (relation type not given).
* Putrescine is linked to the complex of J151_02646 [potI] + J151_02648 [potG] + J151_02652 [potF] + J151_02647 [potH] (relation type not given).
* Lipopolysaccharide is linked to the complex of J151_03156 [lptB] + J151_03739 [lptG] + J151_03740 [lptF] (relation type not given).
* Heme is linked to the complex of J151_02496 [ccmA] + J151_02497 [ccmB] + J151_01832 [ccmC]/J151_02498 [ccmC] (relation type not given).
* Maltose/Maltodextrin is linked to J151_02231 [msmX] (relation type not given).
* Betaine/Choline/L-Proline is linked to the complex of J151_00298 [opuA] + J151_00299 [opuC] (relation type not given).
* Galactose oligosaccharide/Cyclomaltodextrin/Maltodextrin is linked to J151_02231 [msmX] (relation type not given).
* Melibiose/Raffinose/Isomaltotriose is linked to J151_02231 [msmX] (relation type not given).
* Mannitol/D-Sorbitol is linked to J151_02231 [msmX] (relation type not given).
* D-Methionine is linked to the complex of J151_03854 [metN] + J151_03853 [metI] + J151_03852 [metQ] (relation type not given).
* Sucrose/Maltose/alpha,alpha-Trehalose is linked to J151_02231 [msmX] (relation type not given).
* Cellobiose is linked to J151_02231 [msmX] (relation type not given).
* alpha-1,5-L-Arabinobiose/alpha-1,5-L-Arabinotriose/alpha-1,5-L-Arabinotetraose is linked to J151_02231 [msmX] (relation type not given).
* Chitobiose is linked to J151_02231 [msmX] (relation type not given).
* Phospholipid is linked to the complex of J151_03756 [mlaF]/J151_04523 [mlaF] + J151_03755 [mlaE]/J151_04524 [mlaE] + J151_04526 [mlaC] + J151_03757 [mlaD]/J151_04525 [mlaD] + J151_04527 [mlaB] (relation type not given).
* D-Glucose/D-Mannose is linked to J151_02231 [msmX] (relation type not given).

Genes:
* J151_01143: ABC-type sulfate transport system, periplasmic component [K23163]
* J151_01144: ABC-type sulfate transport system, permease component [K02046]
* J151_01145: ABC-type sulfate transport system, permease component [K02047]
* J151_01146: ABC-type sulfate/molybdate transport systems, ATPase component [K02045; EC 7.3.2.3]
* J151_00956: ABC-type nitrate/sulfonate/bicarbonate transport system, periplasmic component [K15553]
* J151_00976: ABC-type nitrate/sulfonate/bicarbonate transport system, periplasmic component [K15553]
* J151_03382: ABC-type nitrate/sulfonate/bicarbonate transport system, periplasmic component [K15553]
* J151_00954: ABC-type nitrate/sulfonate/bicarbonate transport system, permease component [K15554]
* J151_00975: ABC-type nitrate/sulfonate/bicarbonate transport system, permease component [K15554]
* J151_03381: ABC-type nitrate/sulfonate/bicarbonate transport system, permease component [K15554]
* J151_00955: ABC-type nitrate/sulfonate/bicarbonate transport system, ATPase component [K15555; EC 7.6.2.14]
* J151_00974: ABC-type nitrate/sulfonate/bicarbonate transport system, ATPase component [K15555; EC 7.6.2.14]
* J151_03380: ABC-type nitrate/sulfonate/bicarbonate transport system, ATPase component [K15555; EC 7.6.2.14]
* J151_03542: ABC-type molybdate transport system, periplasmic component [K02020]
* J151_03661: ABC-type molybdate transport system, periplasmic component [K02020]
* J151_03543: ABC-type molybdate transport system, permease component [K02018]
* J151_03544: hypothetical protein [K02017; EC 7.3.2.5]
* J151_03668: ABC-type Fe3+ transport system, periplasmic component [K02012]
* J151_02652: spermidine/putrescine-binding periplasmic protein [K11073]
* J151_02646: ABC-type spermidine/putrescine transport system, permease component II [K11074]
* J151_02647: ABC-type spermidine/putrescine transport system, permease component I [K11075]
* J151_02648: ABC-type spermidine/putrescine transport system, ATPase component [K11076; EC 7.6.2.16]
* J151_00299: periplasmic glycine betaine/choline-binding (lipo)protein of an ABC-type transport system (osmoprotectant binding protein) [K05845]
* J151_00298: ABC-type proline/glycine betaine transport system, ATPase component [K05847; EC 7.6.2.9]
* J151_02231: carbohydrate ABC transporter ATP-binding protein, CUT1 family [K10112; EC 7.5.2.-]
* J151_04526: ABC-type transport system involved in resistance to organic solvents, auxiliary component [K07323]
* J151_03757: ABC-type transport system involved in resistance to organic solvents, periplasmic component [K02067]
* J151_04525: hypothetical protein [K02067]
* J151_03755: ABC-type transport system involved in resistance to organic solvents, permease component [K02066]
* J151_04524: ABC-type transport system involved in resistance to organic solvents, permease component [K02066]
* J151_04527: putative NTP binding protein (contains STAS domain) [K07122]
* J151_03756: ABC-type transport system involved in resistance to organic solvents, ATPase component [K02065]
* J151_04523: ABC-type transport system involved in resistance to organic solvents, ATPase component [K02065]
* J151_01728: phosphate ABC transporter substrate-binding protein, PhoT family [K02040]
* J151_01729: phosphate ABC transporter substrate-binding protein, PhoT family [K02040]
* J151_01727: phosphate ABC transporter membrane protein 1, PhoT family [K02037]
* J151_01726: phosphate ABC transporter membrane protein 2, PhoT family [K02038]
* J151_01725: phosphate ABC transporter ATP-binding protein, PhoT family [K02036; EC 7.3.2.1]
* J151_03852: ABC-type metal ion transport system, periplasmic component/surface antigen [K02073]
* J151_03853: ABC-type metal ion transport system, permease component [K02072]
* J151_03854: ABC-type metal ion transport system, ATPase component [K02071]
* J151_03787: ABC-type polysaccharide/polyol phosphate export systems, permease component [K09690]
* J151_03786: ABC-type polysaccharide/polyol phosphate transport system, ATPase component [K09691; EC 7.5.2.14]
* J151_04229: ABC-type Na+ efflux pump, permease component [K09696]
* J151_04230: ABC-type Na+ transport system, ATPase component [K09697; EC 7.2.2.4]
* J151_02241: ABC-type transport system, involved in lipoprotein release, permease component [K09808]
* J151_02242: ABC-type antimicrobial peptide transport system, ATPase component [K09810; EC 7.6.2.-]
* J151_01831: heme exporter protein
* J151_02499: hypothetical protein [K02196]
* J151_01832: ABC-type transport system involved in cytochrome c biogenesis, permease component [K02195]
* J151_02498: ABC-type transport system involved in cytochrome c biogenesis, permease component [K02195]
* J151_02497: ABC-type transport system involved in cytochrome c biogenesis, permease component [K02194]
* J151_02496: ABC-type transport system involved in cytochrome c biogenesis, ATPase component [K02193; EC 7.6.2.5]
* J151_03740: putative permease [K07091]
* J151_03739: putative permease [K11720]
* J151_03156: ABC-type (unclassified) transport system, ATPase component [K06861; EC 7.5.2.5]
* J151_04005: cell division protein FtsX [K09811]
* J151_04006: cell division ATP-binding protein FtsE [K09812]
* J151_02247: ABC-type multidrug transport system, ATPase and permease component [K11085; EC 7.5.2.6]
* J151_02364: ABC-type bacteriocin/lantibiotic exporter with N-terminal double-glycine peptidase domain [K11004]
* J151_04391: ABC-type bacteriocin/lantibiotic exporter with N-terminal double-glycine peptidase domain [K13409]
* J151_02978: ABC-type multidrug transport system, ATPase and permease component [K18893]
* J151_02507: fused ATPase/permease component of ABC-type transporter involved in cytochrome bd biogenesis [K16012]
* J151_02508: ATPase and permease component of ABC-type transporter involved in cytochrome bd biosynthesis [K16013]
